Phylloquinone biosynthesis

Organism: Asparagus officinalis
Source: Plant Reactome R-AOF-1119498; GO: phylloquinone biosynthetic process (GO:0042372)

Inferred computationally, by protein orthology, from the curated rice pathway; names of forms and residue numbers follow that pathway's proteins.

Parent pathway: Cofactor biosyntheses

Steps:

(1) isochorismate synthase, plastid
Inputs: CRSM
Outputs: isochorismate
Takes place in: plastid stroma
Enzyme or catalyst: LOC109835658, isochorismate synthase activity (EC 5.4.4.2)
Where:
  CRSM = chorismic acid
  isochorismate = isochorismic acid

Members (1): LOC109835658